A KEGG organism pathway
Organism: Candidatus Phaeomarinibacter ectocarpi (Prokaryotes > Bacteria > Alphaproteobacteria > Phaeomarinibacter)
Derived from the reference map by orthology, which does not show that the pathway is active here.
Only part of this genome's gene assignments is listed here.

Reaction sequence 1:
(1) D-Fructose 6-phosphate => D-Glucosamine 6-phosphate. L-Glutamine + D-Fructose 6-phosphate <=> L-Glutamate + D-Glucosamine 6-phosphate (R00768, EC 2.6.1.16). Catalysed by glutamine---fructose-6-phosphate transaminase (isomerizing): BN1012_Phect2950.
(2) D-Glucosamine 6-phosphate <=> alpha-D-Glucosamine 1-phosphate. alpha-D-Glucosamine 1-phosphate <=> D-Glucosamine 6-phosphate (R02060, EC 5.4.2.10). Catalysed by phosphoglucosamine mutase: BN1012_Phect684.
(3) alpha-D-Glucosamine 1-phosphate => N-Acetyl-alpha-D-glucosamine 1-phosphate. Acetyl-CoA + alpha-D-Glucosamine 1-phosphate <=> CoA + N-Acetyl-alpha-D-glucosamine 1-phosphate (R05332, EC 2.3.1.157). Catalysed by bifunctional UDP-N-acetylglucosamine pyrophosphorylase / glucosamine-1-phosphate N-acetyltransferase: BN1012_Phect2951.
(4) N-Acetyl-alpha-D-glucosamine 1-phosphate => UDP-N-acetyl-alpha-D-glucosamine. UTP + N-Acetyl-alpha-D-glucosamine 1-phosphate <=> Diphosphate + UDP-N-acetyl-alpha-D-glucosamine (R00416, EC 2.7.7.23). Catalysed by bifunctional UDP-N-acetylglucosamine pyrophosphorylase / glucosamine-1-phosphate N-acetyltransferase: BN1012_Phect2951.
(5) UDP-N-acetyl-alpha-D-glucosamine => UDP-N-acetyl-3-(1-carboxyvinyl)-D-glucosamine. Phosphoenolpyruvate + UDP-N-acetyl-alpha-D-glucosamine <=> UDP-N-acetyl-3-(1-carboxyvinyl)-D-glucosamine + Orthophosphate (R00660, EC 2.5.1.7). Catalysed by UDP-N-acetylglucosamine 1-carboxyvinyltransferase: BN1012_Phect2045.
(6) UDP-N-acetyl-3-(1-carboxyvinyl)-D-glucosamine => UDP-N-acetylmuramate. UDP-N-acetylmuramate + NAD+ <=> UDP-N-acetyl-3-(1-carboxyvinyl)-D-glucosamine + NADH + H+ (R03191, EC 1.3.1.98). Catalysed by UDP-N-acetylmuramate dehydrogenase: BN1012_Phect463. Alternatively: UDP-N-acetylmuramate + NADP+ <=> UDP-N-acetyl-3-(1-carboxyvinyl)-D-glucosamine + NADPH + H+ (R03192, EC 1.3.1.98). Catalysed by UDP-N-acetylmuramate dehydrogenase: BN1012_Phect463.

Reaction sequence 2:
(1) D-Fructose 6-phosphate <=> D-Mannose 6-phosphate. D-Mannose 6-phosphate <=> D-Fructose 6-phosphate (R00772, EC 5.3.1.8). Catalysed by mannose-1-phosphate guanylyltransferase / mannose-6-phosphate isomerase: BN1012_Phect836.
(2) D-Mannose 6-phosphate <=> D-Mannose 1-phosphate (R01818, EC 5.4.2.8). Catalysed by phosphomannomutase / phosphoglucomutase: BN1012_Phect2517.
(3) D-Mannose 1-phosphate <=> GDP-mannose. GTP + D-Mannose 1-phosphate <=> Diphosphate + GDP-mannose (R00885, EC 2.7.7.13). Catalysed by mannose-1-phosphate guanylyltransferase / mannose-6-phosphate isomerase: BN1012_Phect836.

Reaction sequence 3:
(1) UDP-glucose => UDP-glucuronate. UDP-glucose + H2O + 2 NAD+ <=> UDP-glucuronate + 2 NADH + 2 H+ (R00286, EC 1.1.1.22). Catalysed by UDPglucose 6-dehydrogenase: BN1012_Phect1098, BN1012_Phect834.
(2) UDP-glucuronate <=> UDP-D-galacturonate (R01385, EC 5.1.3.6). Catalysed by UDP-glucuronate 4-epimerase: BN1012_Phect1083.

Reaction sequence 4:
(1) UDP-glucose <=> UDP-alpha-D-galactose (R00291, EC 5.1.3.2). Catalysed by UDP-glucose 4-epimerase: BN1012_Phect1095, BN1012_Phect1099, BN1012_Phect1131, BN1012_Phect857, BN1012_Phect878.
(2) UDP-alpha-D-galactose <=> UDP-alpha-D-galactofuranose (R00505, EC 5.4.99.9). Catalysed by UDP-galactopyranose mutase: BN1012_Phect1100.

Reaction sequence 5 (genes listed for only part of it):
(1) 1,6-Anhydro-N-acetyl-beta-muramate => N-Acetylmuramic acid 6-phosphate. ATP + 1,6-Anhydro-N-acetyl-beta-muramate + H2O <=> ADP + N-Acetylmuramic acid 6-phosphate (R12755, EC 2.7.1.170). Catalysed by anhydro-N-acetylmuramic acid kinase: BN1012_Phect2713.
(2) N-Acetylmuramic acid 6-phosphate => N-Acetylmuramate. Reaction R11785.
(3) N-Acetylmuramate => N-Acetylmuramic acid alpha-1-phosphate. N-Acetylmuramate + ATP <=> N-Acetylmuramic acid alpha-1-phosphate + ADP (R11024, EC 2.7.1.221). Catalysed by N-acetylmuramate 1-kinase: BN1012_Phect1848.
(4) N-Acetylmuramic acid alpha-1-phosphate => UDP-N-acetylmuramate. N-Acetylmuramic acid alpha-1-phosphate + UTP <=> UDP-N-acetylmuramate + Diphosphate (R11025, EC 2.7.7.99). Catalysed by N-acetyl-alpha-D-muramate 1-phosphate uridylyltransferase: BN1012_Phect1847.

Reaction sequence 6 (genes listed for only part of it):
(1) alpha-D-Glucose => alpha-D-Glucose 6-phosphate. Reaction R01786 or R02189.
(2) alpha-D-Glucose 6-phosphate <=> D-Glucose 1-phosphate. D-Glucose 1-phosphate <=> alpha-D-Glucose 6-phosphate (R00959, EC 5.4.2.2). Catalysed by phosphomannomutase / phosphoglucomutase: BN1012_Phect2517.
(3) D-Glucose 1-phosphate <=> UDP-glucose. UTP + D-Glucose 1-phosphate <=> Diphosphate + UDP-glucose (R00289, EC 2.7.7.9). Catalysed by UTP--glucose-1-phosphate uridylyltransferase: BN1012_Phect833.

Further reactions:
- UDP-glucuronate => UDP-D-xylose. UDP-glucuronate <=> UDP-D-xylose + CO2 (R01384, EC 4.1.1.35). Catalysed by UDP-glucuronate decarboxylase: BN1012_Phect846.
- UDP-N-acetyl-alpha-D-glucosamine <=> UDP-N-acetyl-D-mannosamine (R00420, EC 5.1.3.14). Catalysed by UDP-N-acetylglucosamine 2-epimerase (non-hydrolysing): BN1012_Phect1192.
- N-Acetyl-D-glucosamine => N-Acetyl-alpha-D-glucosamine 1-phosphate. N-Acetyl-D-glucosamine + ATP <=> N-Acetyl-alpha-D-glucosamine 1-phosphate + ADP (R08968, EC 2.7.1.162, 2.7.1.-). Catalysed by N-acetylmuramate 1-kinase: BN1012_Phect1848.
- Chitosan => D-Glucosaminide. Chitosan + H2O <=> D-Glucosaminide + Chitosan (R02833, EC 3.2.1.132). Catalysed by chitosanase: BN1012_Phect2482.
- Chitobiose => N-Acetyl-D-glucosamine. Chitobiose + H2O <=> 2 N-Acetyl-D-glucosamine (R00022, EC 3.2.1.52). Catalysed by beta-N-acetylhexosaminidase: BN1012_Phect3011.
- alpha-D-Glucose 6-phosphate <=> beta-D-Fructose 6-phosphate (R02740, EC 5.3.1.9). Catalysed by glucose-6-phosphate isomerase: BN1012_Phect2170.
- alpha-D-Glucose 6-phosphate <=> D-Fructose 6-phosphate (R13199, EC 5.3.1.9). Catalysed by glucose-6-phosphate isomerase: BN1012_Phect2170.
- D-Glucose 1-phosphate <=> CDP-glucose. CTP + D-Glucose 1-phosphate <=> Diphosphate + CDP-glucose (R00956, EC 2.7.7.33). Catalysed by glucose-1-phosphate cytidylyltransferase: BN1012_Phect1116.
- UDP-L-arabinose <=> UDP-L-arabinofuranose (R09009, EC 5.4.99.9). Catalysed by UDP-galactopyranose mutase: BN1012_Phect1100.
- D-Mannose => D-Mannose 6-phosphate. Protein N(pi)-phospho-L-histidine + D-Mannose <=> Protein histidine + D-Mannose 6-phosphate (R02630, EC 2.7.1.191). Catalysed by mannose PTS system EIIA component: BN1012_Phect1859.
- D-Fructose => D-Fructose 6-phosphate. ATP + D-Fructose <=> ADP + D-Fructose 6-phosphate (R00760, EC 2.7.1.4). Catalysed by fructokinase: BN1012_Phect3228.

Name of this pathway: Amino sugar and nucleotide sugar metabolism - Candidatus Phaeomarinibacter ectocarpi
KEGG pathway pect00520
Class: Metabolism > Glycan biosynthesis and metabolism

Modules complete in this genome:
- UDP-GlcNAc biosynthesis, prokaryotes, Fru-6P => UDP-GlcNAc (M00909)
- UDP-MurNAc biosynthesis, Fru-6P => UDP-MurNAc (M00995)
- UDP-GlcA/GalA biosynthesis, UDP-Glc => UDP-GlcA => UDP-GalA (M00999)
- UDP-Galf biosynthesis, UDP-Glc => UDP-Galf (M01004)
- GDP-Man biosynthesis, Fru-6P => GDP-Man (M01000)
